L-leucine biosynthesis in Promethearchaeum syntrophicum

Class: Amino-acid biosynthesis. Proteins placed by automatic annotation (unreviewed entries).

Sub-pathway: L-leucine from 3-methyl-2-oxobutanoate
Step 2 of 4: 3-isopropylmalate dehydratase (EC 4.2.1.33). Genes: leuC (DSAG12_03668, A0A5B9DGE4)
  (2R,3S)-3-isopropylmalate = (2S)-2-isopropylmalate [RHEA:32287]
